Glycolate biosynthesis in Derxia gummosa DSM 723

Class: Organic acid metabolism. Proteins placed by automatic annotation (unreviewed entries).

Sub-pathway: glycolate from 2-phosphoglycolate
Step 1 of 1: phosphoglycolate phosphatase (EC 3.1.3.18). Genes: gph (A0A8B6X5V4)
  2-phosphoglycolate + H2O = glycolate + phosphate [RHEA:14369]
